Organism: Equus caballus

Ligands in cell-cell communication lists:
- SST: listed by ConnectomeDB2025; inferred from the human pair; PMID 7908405, 7988476, 9652348
- UTS2B: listed by ConnectomeDB2025; inferred from the human pair; PMID 31556942

Receptor: SSTR5